Peptidoglycan biosynthesis in Mycobacterium sinensis

Class: Cell wall biogenesis. Proteins placed by automatic annotation (unreviewed entries).

Member: D-alanine--D-alanine ligase (EC 6.3.2.4). Genes: ddl (JDM601_2684, F5YYD1)
  2 D-alanine + ATP = D-alanyl-D-alanine + ADP + phosphate + H(+) [RHEA:11224]
Member: UDP-N-acetylmuramate dehydrogenase (EC 1.3.1.98). Genes: murB (JDM601_0471, F5Z0T2)
  UDP-N-acetyl-alpha-D-muramate + NADP(+) = UDP-N-acetyl-3-O-(1-carboxyvinyl)-alpha-D-glucosamine + NADPH + H(+) [RHEA:12248]
Member: glutamate racemase (EC 5.1.1.3). Genes: murI (JDM601_1341, F5YX72)
  L-glutamate = D-glutamate [RHEA:12813]
Member: UDP-N-acetylmuramoyl-L-alanine--D-glutamate ligase (EC 6.3.2.9). Genes: murD (JDM601_1741, F5Z1R5)
  UDP-N-acetyl-alpha-D-muramoyl-L-alanine + D-glutamate + ATP = UDP-N-acetyl-alpha-D-muramoyl-L-alanyl-D-glutamate + ADP + phosphate + H(+) [RHEA:16429]
Member: UDP-N-acetylglucosamine 1-carboxyvinyltransferase (EC 2.5.1.7). Genes: murA (JDM601_1313, F5YWM6)
  phosphoenolpyruvate + UDP-N-acetyl-alpha-D-glucosamine = UDP-N-acetyl-3-O-(1-carboxyvinyl)-alpha-D-glucosamine + phosphate [RHEA:18681]
Member: UDP-N-acetylmuramate--L-alanine ligase (EC 6.3.2.8). Genes: murC (JDM601_1744, F5Z1R8)
  UDP-N-acetyl-alpha-D-muramate + L-alanine + ATP = UDP-N-acetyl-alpha-D-muramoyl-L-alanine + ADP + phosphate + H(+) [RHEA:23372]
Member: UDP-N-acetylmuramoyl-L-alanyl-D-glutamate--2,6-diaminopimelate ligase (EC 6.3.2.13). Genes: murE (JDM601_1738, F5Z1R2)
  UDP-N-acetyl-alpha-D-muramoyl-L-alanyl-D-glutamate + meso-2,6-diaminopimelate + ATP = UDP-N-acetyl-alpha-D-muramoyl-L-alanyl-gamma-D-glutamyl-meso-2,6-diaminopimelate + ADP + phosphate + H(+) [RHEA:23676]
Member: peptidoglycan glycosyltransferase (EC 2.4.99.28). Genes: ftsW (JDM601_1742, F5Z1R6)
  [GlcNAc-(1->4)-Mur2Ac(oyl-L-Ala-gamma-D-Glu-L-Lys-D-Ala-D-Ala)](n)-di-trans,octa-cis-undecaprenyl diphosphate + beta-D-GlcNAc-(1->4)-Mur2Ac(oyl-L-Ala-gamma-D-Glu-L-Lys-D-Ala-D-Ala)-di-trans,octa-cis-undecaprenyl diphosphate = [GlcNAc-(1->4)-Mur2Ac(oyl-L-Ala-gamma-D-Glu-L-Lys-D-Ala-D-Ala)](n+1)-di-trans,octa-cis-undecaprenyl diphosphate + di-trans,octa-cis-undecaprenyl diphosphate + H(+) [RHEA:23708]
Member: UDP-N-acetylmuramoyl-tripeptide--D-alanyl-D-alanine ligase (EC 6.3.2.10). Genes: murF (JDM601_1739, F5Z1R3)
  D-alanyl-D-alanine + UDP-N-acetyl-alpha-D-muramoyl-L-alanyl-gamma-D-glutamyl-meso-2,6-diaminopimelate + ATP = UDP-N-acetyl-alpha-D-muramoyl-L-alanyl-gamma-D-glutamyl-meso-2,6-diaminopimeloyl-D-alanyl-D-alanine + ADP + phosphate + H(+) [RHEA:28374]
Member: phospho-N-acetylmuramoyl-pentapeptide-transferase (EC 2.7.8.13). Genes: mraY (JDM601_1740, F5Z1R4)
  UDP-N-acetyl-alpha-D-muramoyl-L-alanyl-gamma-D-glutamyl-meso-2,6-diaminopimeloyl-D-alanyl-D-alanine + di-trans,octa-cis-undecaprenyl phosphate = di-trans,octa-cis-undecaprenyl diphospho-N-acetyl-alpha-D-muramoyl-L-alanyl-D-glutamyl-meso-2,6-diaminopimeloyl-D-alanyl-D-alanine + UMP [RHEA:28386]
Member: undecaprenyldiphospho-muramoylpentapeptide beta-N-acetylglucosaminyltransferase (EC 2.4.1.227). Genes: murG (JDM601_1743, F5Z1R7)
  di-trans,octa-cis-undecaprenyl diphospho-N-acetyl-alpha-D-muramoyl-L-alanyl-D-glutamyl-meso-2,6-diaminopimeloyl-D-alanyl-D-alanine + UDP-N-acetyl-alpha-D-glucosamine = di-trans,octa-cis-undecaprenyl diphospho-[N-acetyl-alpha-D-glucosaminyl-(1->4)]-N-acetyl-alpha-D-muramoyl-L-alanyl-D-glutamyl-meso-2,6-diaminopimeloyl-D-alanyl-D-alanine + UDP + H(+) [RHEA:31227]
Member: lipid II isoglutaminyl synthase (glutamine-hydrolyzing) (EC 6.3.5.13); glutaminase (EC 3.5.1.2). Genes: cobQ2 (JDM601_3996, F5YT07)
  beta-D-GlcNAc-(1->4)-Mur2Ac(oyl-L-Ala-gamma-D-Glu-L-Lys-D-Ala-D-Ala)-di-trans,octa-cis-undecaprenyl diphosphate + L-glutamine + ATP + H2O = beta-D-GlcNAc-(1->4)-Mur2Ac(oyl-L-Ala-D-isoglutaminyl-L-Lys-D-Ala-D-Ala)-di-trans,octa-cis-undecaprenyl diphosphate + L-glutamate + ADP + phosphate + H(+) [RHEA:57928]
  L-glutamine + H2O = L-glutamate + NH4(+) [RHEA:15889]
Member: lipid II isoglutaminyl synthase (glutamine-hydrolyzing) (EC 6.3.5.13). Genes: murT (JDM601_3995, F5YT06)
  beta-D-GlcNAc-(1->4)-Mur2Ac(oyl-L-Ala-gamma-D-Glu-L-Lys-D-Ala-D-Ala)-di-trans,octa-cis-undecaprenyl diphosphate + L-glutamine + ATP + H2O = beta-D-GlcNAc-(1->4)-Mur2Ac(oyl-L-Ala-D-isoglutaminyl-L-Lys-D-Ala-D-Ala)-di-trans,octa-cis-undecaprenyl diphosphate + L-glutamate + ADP + phosphate + H(+) [RHEA:57928]
  beta-D-GlcNAc-(1->4)-Mur2Ac(oyl-L-Ala-gamma-D-Glu-L-Lys-D-Ala-D-Ala)-di-trans,octa-cis-undecaprenyl diphosphate + ATP = beta-D-GlcNAc-(1->4)-Mur2Ac(oyl-L-Ala-gamma-D-O-P-Glu-L-Lys-D-Ala-D-Ala)-di-trans,octa-cis-undecaprenyl diphosphate + ADP [RHEA:59488]
  beta-D-GlcNAc-(1->4)-Mur2Ac(oyl-L-Ala-gamma-D-O-P-Glu-L-Lys-D-Ala-D-Ala)-di-trans,octa-cis-undecaprenyl diphosphate + NH4(+) = beta-D-GlcNAc-(1->4)-Mur2Ac(oyl-L-Ala-D-isoglutaminyl-L-Lys-D-Ala-D-Ala)-di-trans,octa-cis-undecaprenyl diphosphate + phosphate + H(+) [RHEA:57932]
Other members. Genes: JDM601_4187 (F5YUX4), lppS (JDM601_1392, F5YXC3), JDM601_0160 (F5YXW0), JDM601_2802 (F5YZD8), lprQ (JDM601_0473, F5Z0T3)
